# RNA processing > RNA splicing > U2-type-intron-specific major spliceosome > U2 small nuclear ribonucleoprotein particle (snRNP) > SF1 pre-mRNA splicing factor

Organism: Arabidopsis thaliana
Source: MapMan bin assignment (Mercator4 X4, Ensembl Plants 39)

Genes assigned to this bin (1):
- AT5G51300 (splicing factor-like protein)

Identifier: 16.4.1.2.9
Parent bin: RNA processing > RNA splicing > U2-type-intron-specific major spliceosome > U2 small nuclear ribonucleoprotein particle (snRNP)
